# Valine, leucine and isoleucine degradation - Rhizobium tumorigenes
KEGG pathway rtu00280
Organism: Rhizobium tumorigenes (Prokaryotes > Bacteria > Alphaproteobacteria > Rhizobium)
The steps and any description are KEGG's general ones. This genome's genes are matched to them by orthology.
Class: Metabolism > Amino acid metabolism

Propanoyl-CoA metabolism, propanoyl-CoA => succinyl-CoA (module M00741, complete in this genome):
1) Propanoyl-CoA => (S)-Methylmalonyl-CoA. ATP + Propanoyl-CoA + HCO3- <=> ADP + Orthophosphate + (S)-Methylmalonyl-CoA (R01859, EC 6.4.1.3). Catalysed by propionyl-CoA carboxylase alpha subunit: PR017_07240; propionyl-CoA carboxylase beta subunit: PR017_07270.
2) (S)-Methylmalonyl-CoA <=> (R)-Methylmalonyl-CoA. (R)-Methylmalonyl-CoA <=> (S)-Methylmalonyl-CoA (R02765, EC 5.1.99.1). Catalysed by methylmalonyl-CoA/ethylmalonyl-CoA epimerase: mce (PR017_05055).
3) (R)-Methylmalonyl-CoA <=> Succinyl-CoA (R00833, EC 5.4.99.2). Catalysed by methylmalonyl-CoA mutase: scpA (PR017_03050), PR017_03055.

Further reactions:
  L-Leucine <=> 4-Methyl-2-oxopentanoate. L-Leucine + 2-Oxoglutarate <=> 4-Methyl-2-oxopentanoate + L-Glutamate (R01090, EC 2.6.1.42). Catalysed by branched-chain amino acid aminotransferase: PR017_03150, PR017_09720.
  Enzyme N6-(dihydrolipoyl)lysine => Enzyme N6-(lipoyl)lysine. Enzyme N6-(dihydrolipoyl)lysine + NAD+ <=> Enzyme N6-(lipoyl)lysine + NADH + H+ (R07618, EC 1.8.1.4). Catalysed by dihydrolipoyl dehydrogenase: lpdA (PR017_06280), lpdA (PR017_14275).
  3-Methylbutanoyl-CoA => 3-Methylcrotonyl-CoA. 3-Methylbutanoyl-CoA + FAD <=> 3-Methylcrotonyl-CoA + FADH2 (R04095, EC 1.3.8.7). Catalysed by acyl-CoA dehydrogenase: PR017_11430, PR017_14835.
  (S)-2-Methylbutanoyl-CoA => 2-Methylbut-2-enoyl-CoA. (S)-2-Methylbutanoyl-CoA + Acceptor <=> 2-Methylbut-2-enoyl-CoA + Reduced acceptor (R03172, EC 1.3.8.7). Catalysed by acyl-CoA dehydrogenase: PR017_11430, PR017_14835.
  2-Methylbut-2-enoyl-CoA => (2S,3S)-3-Hydroxy-2-methylbutanoyl-CoA. (2S,3S)-3-Hydroxy-2-methylbutanoyl-CoA <=> 2-Methylbut-2-enoyl-CoA + H2O (R04204, EC 4.2.1.17). Catalysed by enoyl-CoA hydratase: PR017_17750; 3-hydroxyacyl-CoA dehydrogenase / enoyl-CoA hydratase / 3-hydroxybutyryl-CoA epimerase: PR017_00940.
  (2S,3S)-3-Hydroxy-2-methylbutanoyl-CoA <=> 2-Methylacetoacetyl-CoA. (2S,3S)-3-Hydroxy-2-methylbutanoyl-CoA + NAD+ <=> 2-Methylacetoacetyl-CoA + NADH + H+ (R04203, EC 1.1.1.35). Catalysed by 3-hydroxyacyl-CoA dehydrogenase / enoyl-CoA hydratase / 3-hydroxybutyryl-CoA epimerase: PR017_00940.
  Acetyl-CoA <=> Acetoacetyl-CoA. 2 Acetyl-CoA <=> CoA + Acetoacetyl-CoA (R00238, EC 2.3.1.9). Catalysed by acetyl-CoA C-acetyltransferase: PR017_00930, PR017_15005.
  2-Methylpropanoyl-CoA => 2-Methylprop-2-enoyl-CoA. 2-Methylpropanoyl-CoA + Acceptor <=> 2-Methylprop-2-enoyl-CoA + Reduced acceptor (R02661, EC 1.3.8.7). Catalysed by acyl-CoA dehydrogenase: PR017_11430, PR017_14835.
  2-Methylprop-2-enoyl-CoA => (S)-3-Hydroxyisobutyryl-CoA. 2-Methylprop-2-enoyl-CoA + H2O <=> (S)-3-Hydroxyisobutyryl-CoA (R04224, EC 4.2.1.17). Catalysed by enoyl-CoA hydratase: PR017_17750; 3-hydroxyacyl-CoA dehydrogenase / enoyl-CoA hydratase / 3-hydroxybutyryl-CoA epimerase: PR017_00940.
  (S)-Methylmalonate semialdehyde => Methylmalonate. (S)-Methylmalonate semialdehyde + NAD+ + H2O <=> Methylmalonate + NADH + H+ (R03869, EC 1.2.1.3). Catalysed by aldehyde dehydrogenase (NAD+): PR017_18845, PR017_22965, PR017_28150, PR017_28175.
  3-Methylcrotonyl-CoA <=> 3-Hydroxyisovaleryl-CoA. 3-Hydroxyisovaleryl-CoA <=> 3-Methylcrotonyl-CoA + H2O (R04137, EC 4.2.1.17). Catalysed by enoyl-CoA hydratase: PR017_17750; 3-hydroxyacyl-CoA dehydrogenase / enoyl-CoA hydratase / 3-hydroxybutyryl-CoA epimerase: PR017_00940.
  Acetoacetate => Acetoacetyl-CoA. ATP + Acetoacetate + CoA <=> AMP + Diphosphate + Acetoacetyl-CoA (R01357, EC 6.2.1.16). Catalysed by acetoacetyl-CoA synthetase: PR017_01495.
  L-Valine <=> 3-Methyl-2-oxobutanoic acid. L-Valine + 2-Oxoglutarate <=> 3-Methyl-2-oxobutanoic acid + L-Glutamate (R01214, EC 2.6.1.42). Catalysed by branched-chain amino acid aminotransferase: PR017_03150, PR017_09720.
  2-Methyl-3-oxopropanoate => Propanoyl-CoA. 2-Methyl-3-oxopropanoate + CoA + NAD+ <=> Propanoyl-CoA + CO2 + NADH + H+ (R00922, EC 1.2.1.27). Catalysed by malonate-semialdehyde dehydrogenase (acetylating) / methylmalonate-semialdehyde dehydrogenase: PR017_01560.
  L-Isoleucine <=> (S)-3-Methyl-2-oxopentanoic acid. L-Isoleucine + 2-Oxoglutarate <=> (S)-3-Methyl-2-oxopentanoic acid + L-Glutamate (R02199, EC 2.6.1.42). Catalysed by branched-chain amino acid aminotransferase: PR017_03150, PR017_09720.
  L-3-Aminoisobutanoate <=> (S)-Methylmalonate semialdehyde. L-Alanine + (S)-Methylmalonate semialdehyde <=> Pyruvate + L-3-Aminoisobutanoate (R04187, EC 2.6.1.18). Catalysed by beta-alanine--pyruvate transaminase: PR017_10375.

Other genes on the map:
  PR017_07975: NAD(P)-dependent oxidoreductase

Modules complete in this genome:
  Propanoyl-CoA metabolism, propanoyl-CoA => succinyl-CoA (M00741)
